Taurine biosynthesis in Pseudoatta argentina

Class: Organosulfur biosynthesis. Proteins placed by automatic annotation (unreviewed entries).

Sub-pathway: hypotaurine from L-cysteine
Step 1 of 2: cysteine dioxygenase (EC 1.13.11.20). Genes: Cdo1 (G6Z78_0001943, A0A836JM45)
  L-cysteine + O2 = 3-sulfino-L-alanine + H(+) [RHEA:20441]
